# Phenazine biosynthesis - Mycolicibacterium wolinskyi str. Jessa 2025
KEGG pathway mwj00405
Organism: Mycolicibacterium wolinskyi str. Jessa 2025
Derived from the reference map by orthology, which does not show that the pathway is active here.
Only part of this genome's gene assignments is listed here.
Class: Metabolism > Biosynthesis of other secondary metabolites

[PQS (Pseudomonas quinolone signal) degradation, HHQ => PQS => anthranilate (module M01066, complete in this genome)]
Step 1: 2-Heptyl-4(1H)-quinolone => 2-Heptyl-3-hydroxy-quinolone. Reaction R10467.
Step 2: 2-Heptyl-3-hydroxy-quinolone => N-Octanoylanthranilate. 2-Heptyl-3-hydroxy-quinolone + Oxygen <=> N-Octanoylanthranilate + CO (R13727, EC 1.13.11.-). Catalysed by 2-heptyl-3-hydroxy-4(1H)-quinolone dioxygenase: ACOI2T_28220.
Step 3: N-Octanoylanthranilate => Anthranilate. N-Octanoylanthranilate + H2O <=> Anthranilate + Octanoic acid (R13728, EC 3.5.1.-). Catalysed by N-octanoylanthranilate hydrolase: ACOI2T_28210.

[Modules complete in this genome]
  PQS (Pseudomonas quinolone signal) degradation, HHQ => PQS => anthranilate (M01066)
